# Protein translocation > nucleus > nucleocytoplasmic transport > nuclear pore complex (NPC) > transmembrane ring

Organism: Lotus japonicus
Source: MapMan bin assignment (PLAZA 5.0)

Protein translocation > nucleus > nucleocytoplasmic transport > nuclear pore complex (NPC) > transmembrane ring > nucleoporin (GP210) (1):
Lj2g0007459

Protein translocation > nucleus > nucleocytoplasmic transport > nuclear pore complex (NPC) > transmembrane ring > nucleoporin (NDC1) (1):
Lj6g0007906

Identifier: 23.5.1.1.4
Parent bin: Protein translocation > nucleus > nucleocytoplasmic transport > nuclear pore complex (NPC)
Child terms with annotated genes: Protein translocation > nucleus > nucleocytoplasmic transport > nuclear pore complex (NPC) > transmembrane ring > nucleoporin (GP210) (1); Protein translocation > nucleus > nucleocytoplasmic transport > nuclear pore complex (NPC) > transmembrane ring > nucleoporin (NDC1) (1)
